L-lysine degradation via saccharopine pathway in Methylobacterium soli

Class: Amino-acid degradation. Proteins placed by automatic annotation (unreviewed entries).

Sub-pathway: glutaryl-CoA from L-lysine
Step 6 of 6: dihydrolipoyllysine-residue succinyltransferase (EC 2.3.1.61). Genes: odhB (F6X53_30660, A0A6L3SPJ3)
  N(6)-[(R)-dihydrolipoyl]-L-lysyl-[protein] + succinyl-CoA = N(6)-[(R)-S(8)-succinyldihydrolipoyl]-L-lysyl-[protein] + CoA [RHEA:15213]
